A KEGG organism pathway
Organism: Flagellimonas sp. CMM7 (Prokaryotes > Bacteria > Bacteroidota > Flagellimonas)
Projected from a reference pathway through KEGG orthologs, so not all of it need apply to this organism.

[Reactions]
* UDP-N-acetyl-alpha-D-glucosamine => UDP-N-acetyl-3-(1-carboxyvinyl)-D-glucosamine. Phosphoenolpyruvate + UDP-N-acetyl-alpha-D-glucosamine <=> UDP-N-acetyl-3-(1-carboxyvinyl)-D-glucosamine + Orthophosphate (R00660, EC 2.5.1.7). Catalysed by UDP-N-acetylglucosamine 1-carboxyvinyltransferase: murA (LV704_19435).
* UDP-N-acetyl-3-(1-carboxyvinyl)-D-glucosamine => UDP-N-acetylmuramate. UDP-N-acetylmuramate + NAD+ <=> UDP-N-acetyl-3-(1-carboxyvinyl)-D-glucosamine + NADH + H+ (R03191, EC 1.3.1.98). Catalysed by UDP-N-acetylmuramate dehydrogenase: murB (LV704_03390).
* UDP-N-acetylmuramate => UDP-N-acetylmuramoyl-L-alanine. ATP + UDP-N-acetylmuramate + L-Alanine <=> ADP + Orthophosphate + UDP-N-acetylmuramoyl-L-alanine (R03193, EC 6.3.2.8). Catalysed by UDP-N-acetylmuramate--alanine ligase: murC (LV704_04070).
* UDP-N-acetylmuramoyl-L-alanine => UDP-N-acetylmuramoyl-L-alanyl-D-glutamate. ATP + UDP-N-acetylmuramoyl-L-alanine + D-Glutamate <=> ADP + Orthophosphate + UDP-N-acetylmuramoyl-L-alanyl-D-glutamate (R02783, EC 6.3.2.9). Catalysed by UDP-N-acetylmuramoylalanine--D-glutamate ligase: murD (LV704_04085).
* UDP-N-acetylmuramoyl-L-alanyl-gamma-D-glutamyl-L-lysine + D-Alanyl-D-alanine => UDPMurNAc(oyl-L-Ala-D-gamma-Glu-L-Lys-D-Ala-D-Ala). ATP + UDP-N-acetylmuramoyl-L-alanyl-gamma-D-glutamyl-L-lysine + D-Alanyl-D-alanine <=> ADP + Orthophosphate + UDPMurNAc(oyl-L-Ala-D-gamma-Glu-L-Lys-D-Ala-D-Ala) (R04573, EC 6.3.2.10). Catalysed by UDP-N-acetylmuramoyl-tripeptide--D-alanyl-D-alanine ligase: murF (LV704_12245).
* UDPMurNAc(oyl-L-Ala-D-gamma-Glu-L-Lys-D-Ala-D-Ala) + di-trans,poly-cis-Undecaprenyl phosphate => MurAc(oyl-L-Ala-D-gamma-Glu-L-Lys-D-Ala-D-Ala)-diphospho-undecaprenol. UDPMurNAc(oyl-L-Ala-D-gamma-Glu-L-Lys-D-Ala-D-Ala) + di-trans,poly-cis-Undecaprenyl phosphate <=> UMP + MurAc(oyl-L-Ala-D-gamma-Glu-L-Lys-D-Ala-D-Ala)-diphospho-undecaprenol (R05629, EC 2.7.8.13). Catalysed by phospho-N-acetylmuramoyl-pentapeptide-transferase: mraY (LV704_04090).
* MurAc(oyl-L-Ala-D-gamma-Glu-L-Lys-D-Ala-D-Ala)-diphospho-undecaprenol => Undecaprenyl-diphospho-N-acetylmuramoyl-(N-acetylglucosamine)-L-alanyl-gamma-D-glutamyl-L-lysyl-D-alanyl-D-alanine. MurAc(oyl-L-Ala-D-gamma-Glu-L-Lys-D-Ala-D-Ala)-diphospho-undecaprenol + UDP-N-acetyl-alpha-D-glucosamine <=> Undecaprenyl-diphospho-N-acetylmuramoyl-(N-acetylglucosamine)-L-alanyl-gamma-D-glutamyl-L-lysyl-D-alanyl-D-alanine + UDP (R05662, EC 2.4.1.227). Catalysed by UDP-N-acetylglucosamine--N-acetylmuramyl-(pentapeptide) pyrophosphoryl-undecaprenol N-acetylglucosamine transferase: murG (LV704_04075).
* UDP-N-acetylmuramoyl-L-alanyl-D-glutamate => UDP-N-acetylmuramoyl-L-alanyl-gamma-D-glutamyl-meso-2,6-diaminopimelate. ATP + UDP-N-acetylmuramoyl-L-alanyl-D-glutamate + meso-2,6-Diaminoheptanedioate <=> ADP + Orthophosphate + UDP-N-acetylmuramoyl-L-alanyl-gamma-D-glutamyl-meso-2,6-diaminopimelate (R02788, EC 6.3.2.13). Catalysed by UDP-N-acetylmuramoyl-L-alanyl-D-glutamate--2,6-diaminopimelate ligase: LV704_04095.
* UDP-N-acetylmuramoyl-L-alanyl-gamma-D-glutamyl-meso-2,6-diaminopimelate + D-Alanyl-D-alanine => UDP-N-acetylmuramoyl-L-alanyl-D-glutamyl-6-carboxy-L-lysyl-D-alanyl-D-alanine. ATP + UDP-N-acetylmuramoyl-L-alanyl-gamma-D-glutamyl-meso-2,6-diaminopimelate + D-Alanyl-D-alanine <=> ADP + Orthophosphate + UDP-N-acetylmuramoyl-L-alanyl-D-glutamyl-6-carboxy-L-lysyl-D-alanyl-D-alanine (R04617, EC 6.3.2.10). Catalysed by UDP-N-acetylmuramoyl-tripeptide--D-alanyl-D-alanine ligase: murF.
* UDP-N-acetylmuramoyl-L-alanyl-D-glutamyl-6-carboxy-L-lysyl-D-alanyl-D-alanine + di-trans,poly-cis-Undecaprenyl phosphate => Undecaprenyl-diphospho-N-acetylmuramoyl-L-alanyl-D-glutamyl-meso-2,6-diaminopimeloyl-D-alanyl-D-alanine. UDP-N-acetylmuramoyl-L-alanyl-D-glutamyl-6-carboxy-L-lysyl-D-alanyl-D-alanine + di-trans,poly-cis-Undecaprenyl phosphate <=> UMP + Undecaprenyl-diphospho-N-acetylmuramoyl-L-alanyl-D-glutamyl-meso-2,6-diaminopimeloyl-D-alanyl-D-alanine (R05630, EC 2.7.8.13). Catalysed by phospho-N-acetylmuramoyl-pentapeptide-transferase: mraY.
* Undecaprenyl-diphospho-N-acetylmuramoyl-L-alanyl-D-glutamyl-meso-2,6-diaminopimeloyl-D-alanyl-D-alanine => Undecaprenyl-diphospho-N-acetylmuramoyl-(N-acetylglucosamine)-L-alanyl-D-glutamyl-meso-2,6-diaminopimeloyl-D-alanyl-D-alanine. Undecaprenyl-diphospho-N-acetylmuramoyl-L-alanyl-D-glutamyl-meso-2,6-diaminopimeloyl-D-alanyl-D-alanine + UDP-N-acetyl-alpha-D-glucosamine <=> Undecaprenyl-diphospho-N-acetylmuramoyl-(N-acetylglucosamine)-L-alanyl-D-glutamyl-meso-2,6-diaminopimeloyl-D-alanyl-D-alanine + UDP (R05032, EC 2.4.1.227). Catalysed by UDP-N-acetylglucosamine--N-acetylmuramyl-(pentapeptide) pyrophosphoryl-undecaprenol N-acetylglucosamine transferase: murG.
* UDP-N-acetyl-3-(1-carboxyvinyl)-D-glucosamine => UDP-N-acetylmuramate. UDP-N-acetylmuramate + NADP+ <=> UDP-N-acetyl-3-(1-carboxyvinyl)-D-glucosamine + NADPH + H+ (R03192, EC 1.3.1.98). Catalysed by UDP-N-acetylmuramate dehydrogenase: murB.
* D-Alanine <=> D-Alanyl-D-alanine. ATP + 2 D-Alanine <=> ADP + Orthophosphate + D-Alanyl-D-alanine (R01150, EC 6.3.2.4). Catalysed by D-alanine-D-alanine ligase: LV704_03255.
* trans,trans-Farnesyl diphosphate => di-trans,poly-cis-Undecaprenyl diphosphate. trans,trans-Farnesyl diphosphate + 8 Isopentenyl diphosphate <=> di-trans,poly-cis-Undecaprenyl diphosphate + 8 Diphosphate (R06447, EC 2.5.1.31). Catalysed by undecaprenyl diphosphate synthase: LV704_04605.
* di-trans,poly-cis-Undecaprenyl diphosphate => di-trans,poly-cis-Undecaprenyl phosphate. di-trans,poly-cis-Undecaprenyl diphosphate + H2O <=> di-trans,poly-cis-Undecaprenyl phosphate + Orthophosphate (R05627, EC 3.6.1.27). Catalysed by undecaprenyl-diphosphatase: LV704_10680; undecaprenyl-diphosphatase: LV704_03530, LV704_14725.

[Other genes on the map]
* LV704_08200: penicillin-binding protein [K05366; EC 2.4.99.28, 3.4.16.4]
* pbpC (LV704_11765): penicillin-binding protein 1C [K05367; EC 2.4.99.28]
* LV704_04080: FtsW/RodA/SpoVE family cell cycle protein [K03588; EC 2.4.99.28]
* rodA (LV704_11400): rod shape-determining protein RodA [K05837; EC 2.4.99.28]
* LV704_11405: penicillin-binding protein 2 [K05515; EC 3.4.16.4]
* LV704_04100: transpeptidase family protein [K03587; EC 3.4.16.4]

Name of this pathway: Peptidoglycan biosynthesis - Flagellimonas sp. CMM7
KEGG pathway flb00550
Class: Metabolism > Glycan biosynthesis and metabolism
